Pyridoxal 5'-phosphate biosynthesis in Hesseltinella vesiculosa

Class: Cofactor biosynthesis. Proteins placed by automatic annotation (unreviewed entries).

Member: pyridoxal 5'-phosphate synthase (glutamine hydrolyzing) (EC 4.3.3.6). Genes: DM01DRAFT_1407812 (A0A1X2GH78), DM01DRAFT_1331117 (A0A1X2GY60)
  aldehydo-D-ribose 5-phosphate + D-glyceraldehyde 3-phosphate + L-glutamine = pyridoxal 5'-phosphate + L-glutamate + phosphate + 3 H2O + H(+) [RHEA:31507]
